Organism: Actinidia chinensis
Source: MapMan bin assignment (PLAZA 5.0)

Component psRPS1 (2):
Actinidia18482, Actinidia31582

Component psRPS10 (3):
Actinidia05019, Actinidia05024, Actinidia30418

Component psRPS13 or mtRPS13 (2):
Actinidia03500, Actinidia29438

Component psRPS17 (1):
Actinidia21680

Component psRPS20 (1):
Actinidia35240

Component psRPS21 or mtRPS21 (3):
Actinidia36194, Actinidia05917, Actinidia36788

Component psPSRP2 (2):
Actinidia31689, Actinidia32325

Component psPSRP3 (2):
Actinidia16637 Actinidia36314

Component psPSRP4 (1):
Actinidia29691

Component psRPS5 (1):
Actinidia16560

Component psRPS6 (2):
Actinidia04188 Actinidia22183

MapMan bin: Protein biosynthesis > organelle machinery > plastidial ribosome > small ribosomal subunit proteome
Identifier: 17.7.2.2
Parent bin: Protein biosynthesis > organelle machinery > plastidial ribosome
Child terms with annotated genes: Protein biosynthesis > organelle machinery > plastidial ribosome > small ribosomal subunit proteome > component psRPS1 (2); Protein biosynthesis > organelle machinery > plastidial ribosome > small ribosomal subunit proteome > component psRPS10 (3); Protein biosynthesis > organelle machinery > plastidial ribosome > small ribosomal subunit proteome > component psRPS13 or mtRPS13 (2); Protein biosynthesis > organelle machinery > plastidial ribosome > small ribosomal subunit proteome > component psRPS17 (1); Protein biosynthesis > organelle machinery > plastidial ribosome > small ribosomal subunit proteome > component psRPS20 (1); Protein biosynthesis > organelle machinery > plastidial ribosome > small ribosomal subunit proteome > component psRPS21 or mtRPS21 (3); Protein biosynthesis > organelle machinery > plastidial ribosome > small ribosomal subunit proteome > component psPSRP2 (2); Protein biosynthesis > organelle machinery > plastidial ribosome > small ribosomal subunit proteome > component psPSRP3 (2); Protein biosynthesis > organelle machinery > plastidial ribosome > small ribosomal subunit proteome > component psPSRP4 (1); Protein biosynthesis > organelle machinery > plastidial ribosome > small ribosomal subunit proteome > component psRPS5 (1); Protein biosynthesis > organelle machinery > plastidial ribosome > small ribosomal subunit proteome > component psRPS6 (2)
